Thiamine diphosphate biosynthesis in Bryocella elongata

Class: Cofactor biosynthesis. Proteins placed by automatic annotation (unreviewed entries).

Sub-pathway: thiamine phosphate from 4-amino-2-methyl-5-diphosphomethylpyrimidine and 4-methyl-5-(2-phosphoethyl)-thiazole
Step 1 of 1: thiamine phosphate synthase (EC 2.5.1.3). Genes: thiE (SAMN05421819_1071, A0A1H5UKR2)
  2-[(2R,5Z)-2-carboxy-4-methylthiazol-5(2H)-ylidene]ethyl phosphate + 4-amino-2-methyl-5-(diphosphooxymethyl)pyrimidine + 2 H(+) = thiamine phosphate + CO2 + diphosphate [RHEA:47844]
  2-(2-carboxy-4-methylthiazol-5-yl)ethyl phosphate + 4-amino-2-methyl-5-(diphosphooxymethyl)pyrimidine + 2 H(+) = thiamine phosphate + CO2 + diphosphate [RHEA:47848]
  4-methyl-5-(2-phosphooxyethyl)-thiazole + 4-amino-2-methyl-5-(diphosphooxymethyl)pyrimidine + H(+) = thiamine phosphate + diphosphate [RHEA:22328]

Sub-pathway: thiamine diphosphate from thiamine phosphate
Step 1 of 1: thiamine-phosphate kinase (EC 2.7.4.16). Genes: thiL (SAMN05421819_1607, A0A1H5WIV1)
  thiamine phosphate + ATP = thiamine diphosphate + ADP [RHEA:15913]

Not placed at a step:
Member: phosphomethylpyrimidine synthase (EC 4.1.99.17). Genes: thiC (SAMN05421819_2506, A0A1H5ZAL6)
  5-amino-1-(5-phospho-beta-D-ribosyl)imidazole + S-adenosyl-L-methionine = 4-amino-2-methyl-5-(phosphooxymethyl)pyrimidine + CO + 5'-deoxyadenosine + formate + L-methionine + 3 H(+) [RHEA:24840]
Member: thiazole synthase (EC 2.8.1.10). Genes: thiG (SAMN05421819_0538, A0A1H5TAI6)
  [ThiS sulfur-carrier protein]-C-terminal-Gly-aminoethanethioate + 2-iminoacetate + 1-deoxy-D-xylulose 5-phosphate = [ThiS sulfur-carrier protein]-C-terminal Gly-Gly + 2-[(2R,5Z)-2-carboxy-4-methylthiazol-5(2H)-ylidene]ethyl phosphate + 2 H2O + H(+) [RHEA:26297]
